Organism: Chondrus crispus
Source: MapMan bin assignment (Mercator4 X4, Ensembl Plants 39)

Genes assigned to this bin (1):
- CHC_T00001333001 (hypothetical protein)

MapMan bin: Chromatin organisation > chromatin remodeling complexes > ATPase core components > SSO1653-like group > Mot1 chromatin remodeling factor
Identifier: 12.4.1.4.2
Parent bin: Chromatin organisation > chromatin remodeling complexes > ATPase core components > SSO1653-like group
